Pathway: Bacterial secretion system - Burkholderia pseudomallei 1710b
KEGG pathway bpm03070
Organism: Burkholderia pseudomallei 1710b (Prokaryotes > Bacteria > Betaproteobacteria > Burkholderia)
Derived from the reference map by orthology, which does not show that the pathway is active here.
Class: Environmental Information Processing > Membrane transport

Genes:
BURPS1710b_1760: hypothetical protein [K12340]
BURPS1710b_3628: type I secretion outer membrane protein, TolC family [K12340]
BURPS1710b_A0296: outer membrane protein TolC, putative [K12340]
BURPS1710b_A0418: type III secretion outer membrane pore, YscC/HrcC family [K03219]
BURPS1710b_A0648: type III secretion outer membrane pore, YscC/HrcC family [K03219]
hrcC (BURPS1710b_A0659): type II/III secretion system family protein [K03219]
sctJ (BURPS1710b_A0424): lipoprotein transmembrane protein [K03222]
sctJ (BURPS1710b_A0683): lipoprotein transmembrane protein [K03222]
yscR (BURPS1710b_A0430): type III secretion apparatus protein, YscR/HrcR family [K03226]
yscR (BURPS1710b_A0676): type III secretion apparatus protein, YscR/HrcR family [K03226]
sctS (BURPS1710b_A0431): type III secretion inner membrane protein SctS [K03227]
sctS (BURPS1710b_A0675): type III secretion inner membrane protein SctS [K03227]
BURPS1710b_A0420: type III secretion protein SpaR/YscT/HrcT [K03228]
sctT (BURPS1710b_A0688): SctT [K03228]
sctU (BURPS1710b_A0427): SctU [K03229]
sctU (BURPS1710b_A0680): type III secretion inner membrane protein [K03229]
sctV (BURPS1710b_A0428): SctV [K03230]
bsaQ (BURPS1710b_A0584): type III secretion system protein BsaQ [K03230]
sctV (BURPS1710b_A0679): type III secretion inner membrane protein SctV [K03230]
BURPS1710b_A0422: type III secretion apparatus H+-transporting two-sector ATPase [K03224; EC 7.4.2.8]
BURPS1710b_A0686: type III secretion apparatus H+-transporting two-sector ATPase [K03224; EC 7.4.2.8]
sctQ (BURPS1710b_A0429): SctQ [K03225]
BURPS1710b_A0578: type III secretion system apparatus protein YscQ/HrcQ [K03225]
sctQ (BURPS1710b_A0677): type III secretion inner membrane protein SctQ [K03225]
sctL (BURPS1710b_A0423): HrpF [K03223]
BURPS1710b_A0685: type III secretion apparatus protein, HrpE/YscL family [K03223]
gspD (BURPS1710b_0220): general secretion pathway protein D [K02453]
gspC (BURPS1710b_0223): GspC [K02452]
gspF (BURPS1710b_0222): general secretion pathway protein F [K02455]
gspG (BURPS1710b_0224): general secretion pathway protein G [K02456]
gspH (BURPS1710b_0225): general secretion pathway protein H [K02457]
gspI (BURPS1710b_0226): general secretory pathway protein I [K02458]
gspJ (BURPS1710b_0227): general secretory pathway protein J [K02459]
gspK (BURPS1710b_0228): General secretion pathway protein K [K02460]
gspL (BURPS1710b_0229): general secretion pathway protein L [K02461]
gspM (BURPS1710b_0230): general secretory pathway protein M [K02462]
gspE (BURPS1710b_0221): general secretory pathway protein E [K02454; EC 7.4.2.8]
secD (BURPS1710b_3373): protein-export membrane protein SecD [K03072]
secF (BURPS1710b_3374): protein-export membrane protein SecF [K03074]
secE (BURPS1710b_3792): preprotein translocase, SecE subunit [K03073]
BURPS1710b_1433: Preprotein translocase SecG subunit, putative [K03075]
secY (BURPS1710b_3756): preprotein translocase SecY subunit [K03076]
BURPS1710b_3372: preprotein translocase, YajC subunit [K03210]
BURPS1710b_0304: inner membrane protein, 60 kDa [K03217]
secA (BURPS1710b_3535): preprotein translocase, SecA subunit [K03070; EC 7.4.2.8]
ftsY (BURPS1710b_0746): signal recognition particle-docking protein FtsY [K03110]
secB (BURPS1710b_0665): protein-export protein SecB [K03071]
ffh (BURPS1710b_3515): signal recognition particle protein [K03106; EC 3.6.5.4]
tatA (BURPS1710b_3682): TatA [K03116]
tatB (BURPS1710b_3681): Sec-independent protein translocase protein TatB [K03117]
tatC (BURPS1710b_3680): Sec-independent protein translocase TatC [K03118]
BURPS1710b_1769: Uncharacterized protein conserved in bacteria [K11904]
BURPS1710b_A0207: Rhs element Vgr protein subfamily, putative [K11904]
BURPS1710b_A0541: Rhs element Vgr protein [K11904]
BURPS1710b_A1173: Rhs element Vgr protein subfamily, putative [K11904]
BURPS1710b_A1193: Rhs element Vgr protein subfamily, putative [K11904]
BURPS1710b_A1582: Rhs element Vgr protein subfamily, putative [K11904]
BURPS1710b_A1613: Rhs element Vgr protein [K11904]
BURPS1710b_A1703: Rhs element Vgr protein [K11904]
vgrG5 (BURPS1710b_A2081): Rhs element Vgr protein [K11904]
vgrG5 (BURPS1710b_A2082): Rhs element Vgr protein [K11904]
BURPS1710b_A2568: Rhs element Vgr protein subfamily, putative [K11904]
BURPS1710b_3642: unnamed protein product [K11903]
BURPS1710b_A0535: conserved hypothetical protein [K11903]
BURPS1710b_A1607: conserved hypothetical protein [K11903]
BURPS1710b_A1693: conserved hypothetical protein [K11903]
BURPS1710b_A2076: conserved hypothetical protein [K11903]
BURPS1710b_3647: putative lipoprotein [K11906]
BURPS1710b_A1208: lipoprotein, putative [K11906]
BURPS1710b_A1692: putative lipoprotein [K11906]
BURPS1710b_A2087: putative lipoprotein [K11906]
BURPS1710b_3632: Uncharacterized protein conserved in bacteria [K11891]
BURPS1710b_A0549: putative membrane protein [K11891]
BURPS1710b_A1204: SciS protein [K11891]
sciS (BURPS1710b_A1610): SciS protein [K11891]
sciS (BURPS1710b_A1689): SciS protein [K11891]
icmF3 (BURPS1710b_A2090): putative membrane protein [K11891]
BURPS1710b_3649: Uncharacterized protein conserved in bacteria [K11892]
BURPS1710b_A0546: hypothetical protein [K11892]
BURPS1710b_A1205: ompA family protein [K11892]
BURPS1710b_A1603: putative membrane protein [K11892]
BURPS1710b_A1609: OmpA family membrane protein [K11892]
BURPS1710b_A1690: OmpA domain protein [K11892]
BURPS1710b_A2089: OmpA domain protein [K11892]
clpB (BURPS1710b_3638): protease associated ATPase ClpB [K11907]
BURPS1710b_A0540: ATP-dependent Clp protease, ATP-binding subunit ClpB [K11907]
BURPS1710b_A1194: SciG protein [K11907]
sciG (BURPS1710b_A1625): SciG protein [K11907]
sciG (BURPS1710b_A1696): SciG protein [K11907]
htpM (BURPS1710b_A2080): ATP-dependent Clp protease ATP-binding subunit [K11907]
